MapMan bin: RNA biosynthesis > RNA polymerase II-dependent transcription > transcription initiation > TFIIh basal transcription factor complex > CAK kinase module > catalytic kinase component CDKD
Species: Marchantia polymorpha
Database: MapMan bin assignment (MapMan store resource 538)
Identifier: 15.3.3.5.2.2
Parent bin: RNA biosynthesis > RNA polymerase II-dependent transcription > transcription initiation > TFIIh basal transcription factor complex > CAK kinase module

Genes assigned to this bin (1):
- mapoly0063s0076
